# Nutrient uptake > nitrogen assimilation > ammonium assimilation > glutamine synthetase activities > plastidial glutamine synthetase (GLN2)

Organism: Phyllostachys edulis
Source: MapMan bin assignment (PLAZA 5.0)

Genes assigned to this bin (2):
- PH02Gene00428
- PH02Gene39509

Identifier: 25.1.4.1.2
Parent bin: Nutrient uptake > nitrogen assimilation > ammonium assimilation > glutamine synthetase activities
